Pathway: Cobalamin transport and metabolism - Halopseudomonas aestusnigri
KEGG pathway haes04980
Organism: Halopseudomonas aestusnigri (Prokaryotes > Bacteria > other Gammaproteobacteria > Halopseudomonas)
Derived from the reference map by orthology, which does not show that the pathway is active here.
Class: Organismal Systems > Digestive system

## Interactions and regulation (reference wiring, genes placed by orthology)
  Key: -> activation, -| inhibition, => induced expression, =| repressed expression, --- binding, -+- dissociation, ..> indirect effect, -/- lost interaction, ... state change.
  LO767_03540 [MMAB] -> Cob(II)alamin (binding/association)

## Genes
  LO767_03540: cob(I)yrinic acid a,c-diamide adenosyltransferase [K00798; EC 2.5.1.17]
  metH (LO767_05175): methionine synthase [K00548; EC 2.1.1.13]
